Glyoxylate cycle in Pseudomonas taiwanensis

Class: Carbohydrate metabolism. Proteins placed by automatic annotation (unreviewed entries).

Sub-pathway: (S)-malate from isocitrate
Step 2 of 2: malate synthase (EC 2.3.3.9). Genes: glcB (ICN73_04730, A0A7L9GI85)
  glyoxylate + acetyl-CoA + H2O = (S)-malate + CoA + H(+) [RHEA:18181]
